Riboflavin metabolism in Pseudomonas koreensis
Subsystem of KBase model GCF_001605965.1, a genome-scale metabolic model of Pseudomonas koreensis. It holds 9 reactions and 8 genes.
The model file names no subsystems; reactions are grouped by the subsystem or pathway that their identifiers have in BiGG, VMH, KEGG or MetaCyc, so a group may be only a fragment of its pathway.

1. D-ribulose 5-phosphate formate-lyase (L-3,4-dihydroxybutan-2-one 4-phosphate-forming) (rxn05040_c0), EC 4.1.99.12
   D-Ribulose5-phosphate -> Formate + H+ + 3-4-dihydroxy-2-butanone4-phosphate  (cytosol)
   Genes: AYO71_RS18205 and AYO71_RS26920 and AYO71_RS26950

2. 5-amino-6-(D-ribitylamino)uracil butanedionetransferase (rxn03080_c0), EC 2.5.1.78
   4--1-D-Ribitylamino-5-aminouracil + 3-4-dihydroxy-2-butanone4-phosphate <-> 2 H2O + Phosphate + H+ + 6-7-Dimethyl-8--1-D-ribityllumazine  (cytosol)
   Genes: AYO71_RS23410 and AYO71_RS26945

3. 6,7-Dimethyl-8-(1-D-ribityl)lumazine:6,7-dimethyl-8-(1-D-ribityl)lumazine 2,3-butanediyltransferase (rxn00048_c0), EC 2.5.1.9
   H+ + 2 6-7-Dimethyl-8--1-D-ribityllumazine -> Riboflavin + 4--1-D-Ribitylamino-5-aminouracil  (cytosol)
   Genes: AYO71_RS26955

4. ATP:riboflavin 5'-phosphotransferase (rxn00392_c0), EC 2.7.1.26
   ATP + Riboflavin <-> ADP + FMN + H+  (cytosol)
   Genes: AYO71_RS26170

5. ATP:FMN adenylyltransferase (rxn00122_c0), EC 2.7.7.2
   ATP + FMN -> PPi + FAD  (cytosol)
   Genes: AYO71_RS26170

6. GTP 7,8-8,9-dihydrolase (diphosphate-forming) (rxn00300_c0), EC 3.5.4.25
   3 H2O + GTP -> PPi + Formate + 3 H+ + 2,5-Diamino-6-(5'-phosphoribosylamino)-4-pyrimidineone  (cytosol)
   Genes: AYO71_RS26920 and AYO71_RS18205 and AYO71_RS26950

7. 2,5-Diamino-6-hydroxy-4-(5-phosphoribosylamino)-pyrimidine 2-aminohydrolase (rxn02475_c0), EC 3.5.4.26
   H2O + H+ + 2,5-Diamino-6-(5'-phosphoribosylamino)-4-pyrimidineone -> NH3 + 5-Amino-6--5-phosphoribosylaminouracil  (cytosol)
   Genes: AYO71_RS26960

8. 5-amino-6-(5-phosphoribitylamino)uracil:NADP+ 1'-oxidoreductase (rxn02474_c0), EC 1.1.1.193
   NADP + 5-Amino-6--5-phosphoribitylaminouracil <-> NADPH + H+ + 5-Amino-6--5-phosphoribosylaminouracil  (cytosol)
   Genes: AYO71_RS26960

9. pyrimidine phosphatase (rxn05039_c0), EC 3.1.3.-, 3.1.3.104
   H2O + 5-Amino-6--5-phosphoribitylaminouracil -> Phosphate + 4--1-D-Ribitylamino-5-aminouracil  (cytosol)

Genes: AYO71_RS18205, AYO71_RS26920, AYO71_RS26950, AYO71_RS26170, AYO71_RS23410, AYO71_RS26945, AYO71_RS26955, AYO71_RS26960